Gluconeogenesis in Starkeya novella DSM 506

Genome GCF_000092925.1 (Alphaproteobacteria); 4 of 6 orthologous groups present.

- PpsA, Phosphoenolpyruvate synthase/pyruvate phosphate dikinase (COG0574; EC 2.7.9.1;EC 2.7.9.2): SNOV_RS19945 (WP_013168778.1, 892 aa)
- PckA, Phosphoenolpyruvate carboxykinase, ATP-dependent (COG1866; EC 4.1.1.49): SNOV_RS21770 (WP_013169137.1, 537 aa)
- Fbp, Fructose-1,6-bisphosphatase (COG0158; EC 3.1.3.11): SNOV_RS02150 (WP_013165262.1, 341 aa)
- SuhB, Archaeal fructose-1,6-bisphosphatase (COG0483; EC 3.1.3.11): SNOV_RS13485 (WP_013167501.1, 261 aa), SNOV_RS15205 (WP_013167844.1, 266 aa), SNOV_RS19890 (WP_013168766.1, 273 aa)
Not found in this genome: PckG (COG1274), FbpC (COG3855)
